Organism: Olea europaea var. sylvestris
Source: Oeuropaea_sylvestrisCyc enzyme list, placed on PMN pathways by enzyme name (computationally predicted pathway/genome database)

Reactions in order:
1. malonyl-CoA + linoleoyl-CoA + H+ => (11Z,14Z)-3-oxoicosadienoyl-CoA + CO2 + coenzyme A (EC 2.3.1.199)
   enzyme: (11Z,14Z)-3-oxoicosadienoyl-CoA synthase, encoded by Oeu027315.1
2. (11Z,14Z)-3-oxoicosadienoyl-CoA + NADPH + H+ => (3R)-hydroxy-(11Z,14Z)-icosa-11,14-dienoyl-CoA + NADP+ (EC 1.1.1.330)
   no enzyme is linked to this step in the database
3. (3R)-hydroxy-(11Z,14Z)-icosa-11,14-dienoyl-CoA => (2E, 11Z,14Z)-icosa-2,11,14-trienoyl-CoA + H2O (EC 4.2.1.134)
   no enzyme is linked to this step in the database
4. (2E, 11Z,14Z)-icosa-2,11,14-trienoyl-CoA + NADPH + H+ => (11Z,14Z)-icosa-11,14-dienoyl-CoA + NADP+ (EC 1.3.1.93)
   no enzyme is linked to this step in the database
5. (11Z,14Z)-icosa-11,14-dienoyl-CoA + a glycerolipid => a [glycerolipid]-(11Z,14Z)-icosa-11,14-dienoate + coenzyme A (EC 2.3.1)
   no enzyme is linked to this step in the database
6. a [glycerolipid]-(11Z,14Z)-icosa-11,14-dienoate + dioxygen + 2 ferrocytochrome b5 + 2 H+ => a [glycerolipid]-di-homo-γ-linolenate + 2 H2O + 2 ferricytochrome b5 (EC 1.14.19.4)
   no enzyme is linked to this step in the database
7. a [glycerolipid]-di-homo-γ-linolenate + 2 ferrocytochrome b5 + dioxygen + 2 H+ => a [glycerolipid]-arachidonate + 2 ferricytochrome b5 + 2 H2O (EC 1.14.19.30)
   no enzyme is linked to this step in the database

Genes (1): Oeu027315.1

This is the pathway arachidonate biosynthesis IV (8-detaturase, lower eukaryotes)

Identifier: PWY-7601
Pathway class: Arachidonate Biosynthesis
Evidence in the reference record: computational

Summary (from the reference record of this pathway):
Summary from MetaCyc:

General Background

Long-chain polyunsaturated fatty acids (PUFAs) are fatty acid that have 13 or more carbon atoms and contain more than one double bond in their backbone. Mammals require PUFAs, and most can convert certain PUFAs to other forms, but all mammals depend on certain PUFAs in their diet. Those are called essential fatty acids, and are classified as either ω3 or ω6 fatty acids, depending on the distance of the last double bond from the end of the molecule.

PUFAs are not commonly found in higher plants, which typically produce saturated and mono-unsaturated long chain fatty acids as common constituents of their lipids. They are produced by many algae, lower ukaryotes, mosses and ferns, where they are found in all major glycerol lipids and represent major constituents of membranes [PMID 16728405]. They are also produced by some marine bacteria that are adapted to cold temperatures and high pressure.

Arachidonate (arachidonic acid) is a polyunsaturated ω-6 fatty acid with a 20-carbon chain and four cis-double bonds. It is produced de novo at high levels by mosses, by some lower eukaryotes (e.g. Euglena), and by some marine bacteria adapted to low temperatures and high pressures.

About this Pathway

The most common arachidonate synthesis pathway is the 6-desaturase/Δ6-elongase pathway, in which linoleate is first desaturated by a 6-desaturase to yield γ-linolenate, followed by a Δ6-elongation to produce di-homo-γ-linolenate and a second desaturation by a 5-desaturase to form arachidonate (see for example arachidonate biosynthesis I (6-desaturase, lower eukaryotes)). However, some of the organisms that produce arachidonate lack a 6-desaturase and utilize an alternative pathway that includes a Δ9 elongase and an 8-desaturase, as described in this pathway [PMID 10328826].

The Δ8 pathway has been described in the ciliated protozoan Tetrahymena pyriformis [PMID 5961271], in the soil amoebae Acanthamoeba sp. [PMID 4309952], in euglenoid species [PMID 14216427] and in the microalga Rebecca salina [PMID 17291553]. Interestingly, it has also been described in rat and human testis ([PMID 588579, 459715], but not in healthy breast tissue or brain.

See also icosapentaenoate biosynthesis V (8-desaturase, lower eukaryotes).
